DNA replication in Tenacibaculum singaporense

Class: Genetic information processing. Proteins placed by automatic annotation (unreviewed entries).

Member: ribonucleoside-diphosphate reductase (EC 1.17.4.1). Genes: D6T69_02875 (A0A3S8R4J5)
  a 2'-deoxyribonucleoside 5'-diphosphate + [thioredoxin]-disulfide + H2O = a ribonucleoside 5'-diphosphate + [thioredoxin]-dithiol [RHEA:23252]
Other members. Genes: D6T69_02870 (A0A3S8R449)
